Organism: Chlorobium limicola. Proteins placed by automatic annotation (unreviewed entries).

Sub-pathway: L-valine from pyruvate
Step 1 of 4: acetolactate synthase (EC 2.2.1.6). Genes: ASB62_05165 (A0A101JMK4), ASB62_05170 (A0A117MQ52)
  2 pyruvate + H(+) = (2S)-2-acetolactate + CO2 [RHEA:25249]
Step 2 of 4: ketol-acid reductoisomerase (NADP(+)) (EC 1.1.1.86); ketol-acid reductoisomerase [NAD(P)(+)] (EC 1.1.1.383). Genes: ilvC (ASB62_05175, A0A124G9Q3)
  (2R)-2,3-dihydroxy-3-methylbutanoate + NADP(+) = (2S)-2-acetolactate + NADPH + H(+) [RHEA:22068]
  (2R,3R)-2,3-dihydroxy-3-methylpentanoate + NADP(+) = (S)-2-ethyl-2-hydroxy-3-oxobutanoate + NADPH + H(+) [RHEA:13493]
Step 3 of 4: dihydroxy-acid dehydratase (EC 4.2.1.9). Genes: ilvD (ASB62_05160, A0A124G9N0)
  (2R)-2,3-dihydroxy-3-methylbutanoate = 3-methyl-2-oxobutanoate + H2O [RHEA:24809]
  (2R,3R)-2,3-dihydroxy-3-methylpentanoate = (S)-3-methyl-2-oxopentanoate + H2O [RHEA:27694]

Pathway: L-valine biosynthesis (amino-acid biosynthesis) in Chlorobium limicola.
